Organism: Brachypodium distachyon
Source: MapMan bin assignment (PLAZA 5.0)

Genes assigned to this bin (12):
LOC100821252, LOC100824290, LOC100825114, LOC100826596, LOC100835579, LOC100836719, LOC100836939, LOC100837659, LOC100843538, LOC100844094, LOC100845314, LOC100846759

MapMan bin: Solute transport > carrier-mediated transport > APC superfamily > NCS-2 family > solute transporter (NAT)
Identifier: 24.2.3.3.2
Parent bin: Solute transport > carrier-mediated transport > APC superfamily > NCS-2 family
